Organism: Zostera marina
Source: MapMan bin assignment (PLAZA 5.0)

Genes assigned to this bin (1):
- Zosma02g14700

MapMan bin: Protein biosynthesis > mRNA quality control > NMD Nonsense-Mediated Decay > effector protein (UPF1)
Identifier: 17.3.2.3
Parent bin: Protein biosynthesis > mRNA quality control > NMD Nonsense-Mediated Decay
